KLF3
Organism: Homo sapiens
Evidence: text mining, prediction, high-throughput screens or automatic expansion of pathway diagrams; not curated as such by hand
Identifier: P57682
Protein name: Krueppel-like factor 3

Text-mined or predicted regulation:
- KLF3 (Krueppel-like factor 3) induces transcription of KLF3 [ExTRI; PMID 18391014, 25015818]
- EGR1 (Early growth response protein 1) regulates transcription of KLF3 [PAZAR, DoRothEA confidence D; PMID 20690147]
- KLF1 (Krueppel-like factor 1) induces transcription of KLF3 [ExTRI; PMID 18687676]
- Transcription factors without a cited paper, each regulates transcription of KLF3: CEBPA, CTCF, E2F1, ESR1, FOS, FOXA1, GATA2, GATA3, HNF4A, MITF, PRDM14, STAT1, TAL1, TP53 [PAZAR, DoRothEA confidence D]; GATA1 [ENCODE-proximal]; KLF4 [ARACNe-GTEx, ReMap, DoRothEA confidence C]; KLF6, MYNN [ReMap, DoRothEA confidence D]; TFAP2C [JASPAR, PAZAR, DoRothEA confidence C]